AGORA2 Lachnospiraceae nov ERR1022353: Vitamin B2 metabolism
Organism: Lachnospiraceae nov ERR1022353
10 reactions and 12 genes.
Reactions are grouped by the subsystem they have in other AGORA2 strains.

reaction | equation | compartment | EC | gene rule | PMID
3,4-Dihydroxy-2-butanone-4-phosphate synthase | D-ribulose 5-phosphate(2-) -> 3,4-dihydroxy-2-butanone 4-phosphate + Formate + proton | cytoplasm | 4.1.99.12 | ERR1022353.contigs.RAST.CDS.3165 and ERR1022353.contigs.RAST.CDS.3165 | -
riboflavin synthase | 4-(1-D-Ribitylamino)-5-aminouracil + 3,4-dihydroxy-2-butanone 4-phosphate -> 6,7-Dimethyl-8-(1-D-ribityl)lumazine + 2 Water + hydrogenphosphate | cytoplasm | 2.5.1.9 | ERR1022353.contigs.RAST.CDS.3164 | -
riboflavin synthase | 2 6,7-Dimethyl-8-(1-D-ribityl)lumazine -> 4-(1-D-Ribitylamino)-5-aminouracil + Riboflavin | cytoplasm | 2.5.1.9 | ERR1022353.contigs.RAST.CDS.3166 | -
Riboflavin Kinase | ATP + Riboflavin -> ADP + FMN + proton | cytoplasm | 2.7.1.26 | ERR1022353.contigs.RAST.CDS.1882 and ERR1022353.contigs.RAST.CDS.1882 | -
FMN Adenylyltransferase | ATP + FMN + proton -> Flavin adenine dinucleotide oxidized + Diphosphate | cytoplasm | 2.7.7.2 | ERR1022353.contigs.RAST.CDS.1882 and ERR1022353.contigs.RAST.CDS.1882 | -
GTP cyclohydrolase II | GTP + 3 Water -> 2,5-Diamino-6-hydroxy-4-(5-phosphoribosylamino)-pyrimidine + Formate + 2 proton + Diphosphate | cytoplasm | 3.5.4.25 | ERR1022353.contigs.RAST.CDS.3165 | -
diaminohydroxyphosphoribosylaminopyrimidine deaminase | 2,5-Diamino-6-hydroxy-4-(5-phosphoribosylamino)-pyrimidine + Water + proton -> 5-Amino-6-(5-phosphoribosylamino)uracil + Ammonium | cytoplasm | 3.5.4.26 | ERR1022353.contigs.RAST.CDS.3167 and ERR1022353.contigs.RAST.CDS.3167 | -
5-amino-6-(5-phosphoribosylamino)uracil reductase | 5-Amino-6-(5-phosphoribosylamino)uracil + proton + Nicotinamide adenine dinucleotide phosphate - reduced -> 5-Amino-6-(5-phosphoribitylamino)uracil + Nicotinamide adenine dinucleotide phosphate | cytoplasm | 1.1.1.193 | ERR1022353.contigs.RAST.CDS.3167 | -
GTP diphosphokinase | ATP + GTP -> AMP + Guanosine 3-diphosphate 5-triphosphate + proton | cytoplasm | 2.7.6.5 | ERR1022353.contigs.RAST.CDS.1631 or ERR1022353.contigs.RAST.CDS.1760 or ERR1022353.contigs.RAST.CDS.1491 or ERR1022353.contigs.RAST.CDS.5453 or ERR1022353.contigs.RAST.CDS.391 or ERR1022353.contigs.RAST.CDS.1711 | -
5-Nucleotidase (dTMP) | Water + NMN -> hydrogenphosphate + N-Ribosylnicotinamide | cytoplasm | 3.1.3.35, 3.1.3.5, 3.1.3.89 | ERR1022353.contigs.RAST.CDS.133 | -

Genes: ERR1022353.contigs.RAST.CDS.3167, ERR1022353.contigs.RAST.CDS.3165, ERR1022353.contigs.RAST.CDS.1882, ERR1022353.contigs.RAST.CDS.1631, ERR1022353.contigs.RAST.CDS.1760, ERR1022353.contigs.RAST.CDS.1491, ERR1022353.contigs.RAST.CDS.5453, ERR1022353.contigs.RAST.CDS.391, ERR1022353.contigs.RAST.CDS.1711, ERR1022353.contigs.RAST.CDS.133, ERR1022353.contigs.RAST.CDS.3164, ERR1022353.contigs.RAST.CDS.3166